Aromatic amino acid biosynthesis in Verrucomicrobium spinosum DSM 4136 JCM 18804

Genome GCF_000172155.1 (Verrucomicrobiota); 17 of 23 orthologous groups present.

- AroG1, 3-deoxy-D-arabino-heptulosonate 7-phosphate (DAHP) synthase (COG0722; EC 2.5.1.54): VSP_RS02600 (WP_009958533.1, 358 aa), VSP_RS07740 (WP_009959833.1, 347 aa)
- AroB, 3-dehydroquinate synthetase (COG0337; EC 4.2.3.4): VSP_RS12090 (WP_009960882.1, 394 aa), VSP_RS22775 (WP_009963591.1, 366 aa)
- AroD, 3-dehydroquinate dehydratase (COG0710; EC 4.2.1.10): VSP_RS38950 (WP_009959343.1, 234 aa)
- AroE, Shikimate 5-dehydrogenase (COG0169; EC 1.1.1.25): VSP_RS04390 (WP_009959024.1, 273 aa), VSP_RS21965 (WP_009963390.1, 280 aa), VSP_RS23275 (WP_009963713.1, 302 aa)
- AroK, Shikimate kinase (COG0703; EC 2.7.1.71): VSP_RS41570 (WP_009965053.1, 471 aa)
- AroA, 5-enolpyruvylshikimate-3-phosphate synthase (COG0128; EC 2.5.1.19): VSP_RS20660 (WP_009963075.1, 459 aa)
- AroC, Chorismate synthase (COG0082; EC 4.2.3.5): VSP_RS00085 (WP_009957905.1, 361 aa)
- PheA, Chorismate mutase (COG1605; EC 5.4.99.5): VSP_RS09695 (WP_009960305.1, 362 aa)
- PheA2, Prephenate dehydratase (COG0077; EC 4.2.1.51): VSP_RS09695 (WP_009960305.1, 362 aa), VSP_RS25570 (WP_157211060.1, 361 aa)
- TyrA, Prephenate dehydrogenase (COG0287; EC 1.3.1.12): VSP_RS36495 (WP_156345923.1, 278 aa)
- TrpE, Anthranilate/para-aminobenzoate synthases component I (COG0147): VSP_RS26180 (WP_009964428.1, 505 aa), VSP_RS38255 (WP_044135194.1, 405 aa)
- PabA, Anthranilate/para-aminobenzoate synthase component II (glutamine amidotransferase) (COG0512): VSP_RS29270 (WP_009965203.1, 191 aa)
- TrpD, Anthranilate phosphoribosyltransferase glycosyltransferase domain (COG0547; EC 2.4.2.18): VSP_RS25700 (WP_009964313.1, 345 aa)
- TrpF, Phosphoribosylanthranilate isomerase (COG0135; EC 5.3.1.24): VSP_RS14025 (WP_029190438.1, 212 aa)
- TrpC, Indole-3-glycerol phosphate synthase (COG0134; EC 4.1.1.48): VSP_RS16695 (WP_009962094.1, 264 aa)
- TrpA, Tryptophan synthase alpha chain (COG0159; EC 4.2.1.20): VSP_RS11570 (WP_009960762.1, 266 aa)
- TrpB, Tryptophan synthase beta chain (COG0133; EC 4.2.1.20): VSP_RS01910 (WP_009958357.1, 408 aa)
Not found in this genome: AroGA (COG2876), AroG2 (COG3200), AroQ (COG0757), AroK2 (COG1685), AroH (COG4401), TrpB2 (COG1350)
